L-proline biosynthesis in Serinicoccus hydrothermalis

Class: Amino-acid biosynthesis. Proteins placed by automatic annotation (unreviewed entries).

Sub-pathway: L-glutamate 5-semialdehyde from L-glutamate
Step 1 of 2: glutamate 5-kinase (EC 2.7.2.11). Genes: proB (SGUI_0040, A0A1B1N7M1)
  L-glutamate + ATP = L-glutamyl 5-phosphate + ADP [RHEA:14877]
Step 2 of 2: glutamate-5-semialdehyde dehydrogenase (EC 1.2.1.41). Genes: proA (SGUI_0041, A0A1B1N7N2)
  L-glutamate 5-semialdehyde + phosphate + NADP(+) = L-glutamyl 5-phosphate + NADPH + H(+) [RHEA:19541]

Sub-pathway: L-proline from L-glutamate 5-semialdehyde
Step 1 of 1: pyrroline-5-carboxylate reductase (EC 1.5.1.2). Genes: proC (SGUI_1436, A0A1B1NBN6)
  L-proline + NADP(+) = (S)-1-pyrroline-5-carboxylate + NADPH + 2 H(+) [RHEA:14109]
  L-proline + NAD(+) = (S)-1-pyrroline-5-carboxylate + NADH + 2 H(+) [RHEA:14105]

Not placed at a step:
Other members. Genes: SGUI_2842 (A0A1B1NFN9)
